Organism: Legionella lansingensis. Proteins placed by automatic annotation (unreviewed entries).

Member: lipid IVA 3-deoxy-D-manno-octulosonic acid transferase (EC 2.4.99.12). Genes: Llan_0002 (A0A0W0W139)
  lipid IVA (E. coli) + CMP-3-deoxy-beta-D-manno-octulosonate = alpha-Kdo-(2->6)-lipid IVA (E. coli) + CMP + H(+) [RHEA:28066]

Pathway: LPS core biosynthesis (bacterial outer membrane biogenesis) in Legionella lansingensis.
